Protein homeostasis > protein quality control > plastidial Hsp70 chaperone system > nucleotide exchange factor (CGE)
Vaccinium macrocarpon, MapMan bin assignment (PLAZA 5.0)

Identifier: 19.1.4.3
Parent bin: Protein homeostasis > protein quality control > plastidial Hsp70 chaperone system

Genes assigned to this bin (2):
- vmacro07631
- vmacro12527
